# Phytohormone action > signalling peptides > NCRP (non-cysteine-rich-peptide) category > CEP-peptide activity > CEP-peptide receptor (CEPR)

Organism: Solanum lycopersicum
Source: MapMan bin assignment (MapMan store resource 539)

Genes assigned to this bin (2):
- LOC101253498 (receptor protein-tyrosine kinase CEPR2-like)
- LOC101250763 (receptor protein-tyrosine kinase CEPR2)

Identifier: 11.10.1.3.2
Parent bin: Phytohormone action > signalling peptides > NCRP (non-cysteine-rich-peptide) category > CEP-peptide activity
